Organism: Homo sapiens

Components:
CCAR2 (Cell cycle and apoptosis regulator protein 2, UniProt Q8N163)
BEGAIN (Brain-enriched guanylate kinase-associated protein, UniProt Q9BUH8)

hu.MAP: huMAP3_03502.1
Evidence: machine learning method evidence used in automatic assertion (ECO:0008004)

Complex: Predicted complex BEGAIN-CCAR2
Complex Portal accession: CPX-12853